Pathway: Pentose phosphate pathway - Lactiplantibacillus argentoratensis
KEGG pathway larg00030
Organism: Lactiplantibacillus argentoratensis (Prokaryotes > Bacteria > Bacilli > Lactiplantibacillus)
Projected from a reference pathway through KEGG orthologs, so not all of it need apply to this organism.
Class: Metabolism > Carbohydrate metabolism

## Pentose phosphate pathway (Pentose phosphate cycle) (module M00004, complete in this genome)
1) beta-D-Glucose 6-phosphate => D-Glucono-1,5-lactone 6-phosphate. beta-D-Glucose 6-phosphate + NADP+ <=> D-Glucono-1,5-lactone 6-phosphate + NADPH + H+ (R02736, EC 1.1.1.363, 1.1.1.49). Catalysed by glucose-6-phosphate 1-dehydrogenase: LPA65_11600. Alternatively: beta-D-Glucose 6-phosphate + NAD+ <=> D-Glucono-1,5-lactone 6-phosphate + NADH + H+ (R10907, EC 1.1.1.363). Catalysed by glucose-6-phosphate 1-dehydrogenase: LPA65_11600.
2) D-Glucono-1,5-lactone 6-phosphate => 6-Phospho-D-gluconate. D-Glucono-1,5-lactone 6-phosphate + H2O <=> 6-Phospho-D-gluconate (R02035, EC 3.1.1.31). Catalysed by 6-phosphogluconolactonase: LPA65_08855.
3) 6-Phospho-D-gluconate => D-Ribulose 5-phosphate. 6-Phospho-D-gluconate + NADP+ <=> D-Ribulose 5-phosphate + CO2 + NADPH + H+ (R01528, EC 1.1.1.44). Catalysed by 6-phosphogluconate dehydrogenase: gnd (LPA65_04945), gndA (LPA65_06075). Alternatively: 6-Phospho-D-gluconate + NAD+ <=> D-Ribulose 5-phosphate + CO2 + NADH + H+ (R10221, EC 1.1.1.343). Catalysed by 6-phosphogluconate dehydrogenase: gnd, gndA.
4) D-Ribulose 5-phosphate <=> D-Xylulose 5-phosphate (R01529, EC 5.1.3.1). Catalysed by ribulose-phosphate 3-epimerase: LPA65_06455.
5) From the product of step 3: D-Ribulose 5-phosphate <=> D-Ribose 5-phosphate. D-Ribose 5-phosphate <=> D-Ribulose 5-phosphate (R01056, EC 5.3.1.6). Catalysed by ribose 5-phosphate isomerase A: rpiA (LPA65_01585), LPA65_02595.
6) D-Ribose 5-phosphate + D-Xylulose 5-phosphate <=> Sedoheptulose 7-phosphate + D-Glyceraldehyde 3-phosphate. Sedoheptulose 7-phosphate + D-Glyceraldehyde 3-phosphate <=> D-Ribose 5-phosphate + D-Xylulose 5-phosphate (R01641, EC 2.2.1.1). Catalysed by transketolase: tkt (LPA65_04385), tkt (LPA65_15105).
7) Sedoheptulose 7-phosphate + D-Glyceraldehyde 3-phosphate <=> D-Erythrose 4-phosphate + D-Fructose 6-phosphate (R08575, EC 2.2.1.2). Catalysed by transaldolase: fsa (LPA65_15110).
8) D-Erythrose 4-phosphate + D-Xylulose 5-phosphate <=> D-Fructose 6-phosphate + D-Glyceraldehyde 3-phosphate. D-Fructose 6-phosphate + D-Glyceraldehyde 3-phosphate <=> D-Erythrose 4-phosphate + D-Xylulose 5-phosphate (R01067, EC 2.2.1.1). Catalysed by transketolase: tkt.
9) D-Fructose 6-phosphate <=> alpha-D-Glucose 6-phosphate. alpha-D-Glucose 6-phosphate <=> D-Fructose 6-phosphate (R13199, EC 5.3.1.9). Catalysed by glucose-6-phosphate isomerase: LPA65_10910.
10) alpha-D-Glucose 6-phosphate <=> beta-D-Glucose 6-phosphate (R02739, EC 5.3.1.9). Catalysed by glucose-6-phosphate isomerase: LPA65_10910.

## Formaldehyde assimilation, ribulose monophosphate pathway (module M00345, partly present)
1) D-Ribulose 5-phosphate + Formaldehyde <=> D-arabino-Hex-3-ulose 6-phosphate. Reaction R05338. No gene is listed for this step.
2) D-arabino-Hex-3-ulose 6-phosphate <=> D-Fructose 6-phosphate. Reaction R05339. No gene is listed for this step.
3) D-Fructose 6-phosphate => D-Fructose 1,6-bisphosphate. ATP + D-Fructose 6-phosphate <=> ADP + D-Fructose 1,6-bisphosphate (R00756, EC 2.7.1.11). Catalysed by 6-phosphofructokinase 1: LPA65_07600.
4) D-Fructose 1,6-bisphosphate <=> D-Glyceraldehyde 3-phosphate. D-Fructose 1,6-bisphosphate <=> Glycerone phosphate + D-Glyceraldehyde 3-phosphate (R01068, EC 4.1.2.13). Catalysed by fructose-bisphosphate aldolase, class II: fba (LPA65_01440).

## Further reactions
* D-Ribose 5-phosphate <=> 5-Phospho-alpha-D-ribose 1-diphosphate. ATP + D-Ribose 5-phosphate <=> AMP + 5-Phospho-alpha-D-ribose 1-diphosphate (R01049, EC 2.7.6.1). Catalysed by ribose-phosphate pyrophosphokinase: LPA65_02045, LPA65_08640.
* D-Xylulose 5-phosphate => D-Glyceraldehyde 3-phosphate. D-Xylulose 5-phosphate + Orthophosphate <=> Acetyl phosphate + D-Glyceraldehyde 3-phosphate + H2O (R01621, EC 4.1.2.9). Catalysed by xylulose-5-phosphate/fructose-6-phosphate phosphoketolase: LPA65_11510, LPA65_15175.
* alpha-D-Glucose 6-phosphate <=> beta-D-Fructose 6-phosphate (R02740, EC 5.3.1.9). Catalysed by glucose-6-phosphate isomerase: LPA65_10910.
* D-Gluconic acid => 6-Phospho-D-gluconate. ATP + D-Gluconic acid <=> ADP + 6-Phospho-D-gluconate (R01737, EC 2.7.1.12). Catalysed by gluconokinase: LPA65_04940.
* D-Ribose <=> D-Ribose 5-phosphate. ATP + D-Ribose <=> ADP + D-Ribose 5-phosphate (R01051, EC 2.7.1.15). Catalysed by ribokinase: rbsK (LPA65_09140), rbsK (LPA65_15280).
* alpha-D-Ribose 1-phosphate <=> D-Ribose 5-phosphate (R01057, EC 5.4.2.2). Catalysed by phosphoglucomutase: LPA65_03035.
* Deoxyribose <=> 2-Deoxy-D-ribose 5-phosphate. 2-Deoxy-D-ribose 5-phosphate + ADP <=> Deoxyribose + ATP (R02750, EC 2.7.1.15). Catalysed by ribokinase: rbsK.

## Modules complete in this genome
* Pentose phosphate pathway (Pentose phosphate cycle) (M00004)
* PRPP biosynthesis, ribose-5P => PRPP (M00005)
* Pentose phosphate pathway, oxidative phase, glucose-6P => ribulose-5P (M00006)
* Pentose phosphate pathway, non-oxidative phase, fructose-6P => ribose-5P (M00007)
